Organism: Actinomadura verrucosospora. Proteins placed by automatic annotation (unreviewed entries).

Member: aldose 1-epimerase (EC 5.1.3.3). Genes: ACTIVE_0078 (A0A7D3ZTZ7), ACTIVE_2424 (A0A7D3ZWD1)
  alpha-D-glucose = beta-D-glucose [RHEA:10264]

Pathway: hexose metabolism (carbohydrate metabolism) in Actinomadura verrucosospora.
